# RNA biosynthesis > organelle machinery > RNA polymerase activities > plastid-encoded RNA polymerase (PEP) complex > essential co-factor components > component PAP11/MURE

Organism: Schrenkiella parvula
Source: MapMan bin assignment (PLAZA 5.0)

Genes assigned to this bin (1):
- Sp2g00970

Identifier: 15.6.1.2.2.11
Parent bin: RNA biosynthesis > organelle machinery > RNA polymerase activities > plastid-encoded RNA polymerase (PEP) complex > essential co-factor components
